Organism: Flavobacterium nackdongense. Proteins placed by automatic annotation (unreviewed entries).

Other members. Genes: fahA (E1750_04220, A0A4P6Y6J9), fahA (E1750_06695, A0A4P6Y7F7)

Pathway: L-phenylalanine degradation (amino-acid degradation) in Flavobacterium nackdongense.
